# alpha-Linolenic acid metabolism - Sphingomonas sanguinis
KEGG pathway ssag00592
Organism: Sphingomonas sanguinis (Prokaryotes > Bacteria > Alphaproteobacteria > Sphingomonas)
Projected from a reference pathway through KEGG orthologs, so not all of it need apply to this organism.
Class: Metabolism > Lipid metabolism

[Reactions]
- 3-Oxo-OPC8-CoA => OPC6-CoA. OPC6-CoA + Acetyl-CoA <=> CoA + 3-Oxo-OPC8-CoA (R07891, EC 2.3.1.16). Catalysed by acetyl-CoA acyltransferase: KV697_04595.
- 3-Oxo-OPC6-CoA => OPC4-CoA. OPC4-CoA + Acetyl-CoA <=> CoA + 3-Oxo-OPC6-CoA (R07895, EC 2.3.1.16). Catalysed by acetyl-CoA acyltransferase: KV697_04595.
- 3-Oxo-OPC4-CoA => (+)-7-Isojasmonic acid CoA. (+)-7-Isojasmonic acid CoA + Acetyl-CoA <=> CoA + 3-Oxo-OPC4-CoA (R07899, EC 2.3.1.16). Catalysed by acetyl-CoA acyltransferase: KV697_04595.
